One carbon pool by folate in unclassified Anaeroplasmataceae (metagenomic species pangenome msp_2010)
Subsystem of Gut microbiome atlas model msp_2010, a genome-scale metabolic model of unclassified Anaeroplasmataceae (metagenomic species pangenome msp_2010). It holds 7 reactions.
The model file names no subsystems; reactions are grouped by the subsystem or pathway that their identifiers have in BiGG, VMH, KEGG or MetaCyc, so a group may be only a fragment of its pathway.

1. 5,10-methylenetetrahydrofolate:NADP+ oxidoreductase, EC 1.5.1.5
   NADP + 5-10-Methylenetetrahydrofolate <-> NADPH + 5-10-Methenyltetrahydrofolate  (cytosol)

2. 5,10-Methenyltetrahydrofolate 5-hydrolase(decyclizing), EC 3.5.4.9, 6.3.4.3
   H2O + 5-10-Methenyltetrahydrofolate <-> H+ + 10-Formyltetrahydrofolate  (cytosol)

3. 10-Formyltetrahydrofolate:L-methionyl-tRNA N-formyltransferase, EC 2.1.2.9
   10-Formyltetrahydrofolate + L-Methionyl-tRNA -> H+ + Tetrahydrofolate + N-Formylmethionyl-tRNA  (cytosol)

4. Formate:tetrahydrofolate ligase (ADP-forming), EC 3.5.4.9, 6.3.4.3
   ATP + Formate + Tetrahydrofolate -> ADP + Phosphate + 10-Formyltetrahydrofolate  (cytosol)

5. 5,6,7,8-Tetrahydrofolate:NAD+ oxidoreductase, EC 1.5.1.3
   2 NAD + Tetrahydrofolate <-> 2 NADH + 2 H+ + Folate  (cytosol)

6. rxn03005, EC 2.1.2.2
   H2O + 5-10-Methenyltetrahydrofolate + GAR -> 2 H+ + Tetrahydrofolate + N-Formyl-GAR  (cytosol)

7. 5-methyltetrahydrofolate:ferredoxin oxidoreductase, EC 1.5.7.1
   2 H+ + 5-10-Methylenetetrahydrofolate + 2 Reducedferredoxin -> 5-Methyltetrahydrofolate + 2 Oxidizedferredoxin  (cytosol)